# External stimuli response > carbon dioxide > sensing and signalling > bicarbonate signal transducer (RHC1)

Organism: Zea mays
Source: MapMan bin assignment (MapMan store resource 537)

Genes assigned to this bin (1):
- LOC100284465 (antiporter/ drug transporter/ transporter)

Identifier: 26.2.1.1
Parent bin: External stimuli response > carbon dioxide > sensing and signalling
